Chloroalkane and chloroalkene degradation - Singulisphaera photorubra
KEGG pathway sing00625
Organism: Singulisphaera photorubra (Prokaryotes > Bacteria > Planctomycetota > Singulisphaera)
The steps and any description are KEGG's general ones. This genome's genes are matched to them by orthology.
Only part of this genome's gene assignments is listed here.
Class: Metabolism > Xenobiotics biodegradation and metabolism

[Reactions]
  Chloroacetic acid => Glycolate. Chloroacetic acid + H2O <=> Glycolate + Hydrochloric acid (R05287, EC 3.8.1.2). Catalysed by 2-haloacid dehalogenase: V5E97_26380.
